Organism: Salibaculum griseiflavum. Proteins placed by automatic annotation (unreviewed entries).

Sub-pathway: glutathione from L-cysteine and L-glutamate
Step 2 of 2: glutathione synthase (EC 6.3.2.3). Genes: gshB (DFK10_05440, A0A2V1P5D2)
  gamma-L-glutamyl-L-cysteine + glycine + ATP = glutathione + ADP + phosphate + H(+) [RHEA:13557]

Pathway: glutathione biosynthesis (sulfur metabolism) in Salibaculum griseiflavum.
